A KEGG organism pathway
Organism: Kwoniella newhampshirensis (Eukaryotes > Fungi > Basidiomycetes > Tremellomycetes)
Projected from a reference pathway through KEGG orthologs, so not all of it need apply to this organism.

Reaction sequence 1:
1) L-Ornithine <=> L-Glutamate 5-semialdehyde. L-Ornithine + 2-Oxoglutarate <=> L-Glutamate 5-semialdehyde + L-Glutamate (R00667, EC 2.6.1.13). Catalysed by ornithine--oxo-acid transaminase: IAR55_001839 (92179098).
2) L-Glutamate 5-semialdehyde <=> (S)-1-Pyrroline-5-carboxylate. L-Glutamate 5-semialdehyde <=> (S)-1-Pyrroline-5-carboxylate + H2O (R03314). Non-enzymatic.
3) (S)-1-Pyrroline-5-carboxylate <=> L-Proline. L-Proline + NAD+ <=> (S)-1-Pyrroline-5-carboxylate + NADH + H+ (R01248, EC 1.5.1.2). Catalysed by pyrroline-5-carboxylate reductase: IAR55_006790 (92184048). Alternatively: L-Proline + NADP+ <=> (S)-1-Pyrroline-5-carboxylate + NADPH + H+ (R01251, EC 1.5.1.2). Catalysed by pyrroline-5-carboxylate reductase: IAR55_006790.
4) L-Proline => (S)-1-Pyrroline-5-carboxylate. L-Proline + Quinone <=> (S)-1-Pyrroline-5-carboxylate + Hydroquinone (R01253, EC 1.5.5.2). Catalysed by proline dehydrogenase: IAR55_003650 (92180908), IAR55_006068 (92183326).

Reaction sequence 2:
1) L-Glutamate => L-Glutamyl 5-phosphate. ATP + L-Glutamate <=> ADP + L-Glutamyl 5-phosphate (R00239, EC 2.7.2.11). Catalysed by glutamate 5-kinase: IAR55_002555 (92179813).
2) L-Glutamyl 5-phosphate => L-Glutamate 5-semialdehyde. L-Glutamate 5-semialdehyde + Orthophosphate + NADP+ <=> L-Glutamyl 5-phosphate + NADPH + H+ (R03313, EC 1.2.1.41). Catalysed by glutamate-5-semialdehyde dehydrogenase: IAR55_005128 (92182386).
3) L-Glutamate 5-semialdehyde <=> (S)-1-Pyrroline-5-carboxylate. L-Glutamate 5-semialdehyde <=> (S)-1-Pyrroline-5-carboxylate + H2O (R03314). Non-enzymatic.
4) (S)-1-Pyrroline-5-carboxylate <=> L-Proline. Reaction R01251 (IAR55_006790), as in step 3 of reaction sequence 1.

Reaction sequence 3:
1) L-Arginine => L-Ornithine. L-Arginine + H2O <=> L-Ornithine + Urea (R00551, EC 3.5.3.1). Catalysed by arginase: IAR55_003301 (92180559).
2) L-Ornithine => Putrescine. L-Ornithine <=> Putrescine + CO2 (R00670, EC 4.1.1.17). Catalysed by ornithine decarboxylase: IAR55_001025 (92178284).

Further reactions:
- S-Adenosyl-L-methionine => S-Adenosylmethioninamine. S-Adenosyl-L-methionine + H+ <=> S-Adenosylmethioninamine + CO2 (R00178, EC 4.1.1.50). Catalysed by S-adenosylmethionine decarboxylase: IAR55_001440 (92178699).
- S-Adenosylmethioninamine + Putrescine => Spermidine. S-Adenosylmethioninamine + Putrescine <=> 5'-Methylthioadenosine + Spermidine (R01920, EC 2.5.1.16). Catalysed by spermidine synthase / saccharopine dehydrogenase (NADP+, L-glutamate-forming): IAR55_003333 (92180591).
- N4-Acetylaminobutanal => 4-Acetamidobutanoate. N4-Acetylaminobutanal + NAD+ + H2O <=> 4-Acetamidobutanoate + NADH + H+ (R05050, EC 1.2.1.3). Catalysed by aldehyde dehydrogenase (NAD+): IAR55_002622 (92179880), IAR55_004645 (92181903), IAR55_007147 (92184405); aldehyde dehydrogenase family 7 member A1: IAR55_004299 (92181557).
- L-Glutamate 5-semialdehyde => L-Glutamate. L-Glutamate 5-semialdehyde + NADP+ + H2O <=> L-Glutamate + NADPH + H+ (R13148, EC 1.2.1.88). Catalysed by 1-pyrroline-5-carboxylate dehydrogenase: IAR55_002182 (92179441).
- 4-Guanidinobutanamide => 4-Guanidinobutanoate. 4-Guanidinobutanamide + H2O <=> 4-Guanidinobutanoate + Ammonia (R03180, EC 3.5.1.4). Catalysed by amidase: IAR55_001354 (92178613), IAR55_002660 (92179918), IAR55_004866 (92182124), IAR55_005549 (92182807), IAR55_006439 (92183697), IAR55_007155 (92184413).
- 4-Aminobutyraldehyde => 4-Aminobutanoate. 4-Aminobutyraldehyde + NADP+ + H2O <=> 4-Aminobutanoate + NADPH + H+ (R01986, EC 1.2.1.3). Catalysed by aldehyde dehydrogenase (NAD+): IAR55_002622, IAR55_004645, IAR55_007147; aldehyde dehydrogenase family 7 member A1: IAR55_004299.
- 4-Aminobutyraldehyde => 4-Aminobutanoate. 4-Aminobutyraldehyde + NAD+ + H2O <=> 4-Aminobutanoate + NADH + H+ (R02549, EC 1.2.1.3). Catalysed by aldehyde dehydrogenase (NAD+): IAR55_002622, IAR55_004645, IAR55_007147; aldehyde dehydrogenase family 7 member A1: IAR55_004299.
- Creatinine => N-Methylhydantoin. Creatinine + H2O <=> N-Methylhydantoin + Ammonia (R02922, EC 3.5.4.21). Catalysed by cytosine/creatinine deaminase: IAR55_004379 (92181637).
- L-Glutamate 5-semialdehyde => L-Glutamate. L-Glutamate 5-semialdehyde + NAD+ + H2O <=> L-Glutamate + NADH + H+ (R00245, EC 1.2.1.88). Catalysed by 1-pyrroline-5-carboxylate dehydrogenase: IAR55_002182.
- (S)-1-Pyrroline-5-carboxylate => L-Glutamate. (S)-1-Pyrroline-5-carboxylate + NAD+ + 2 H2O <=> L-Glutamate + NADH + H+ (R00707, EC 1.2.1.88). Catalysed by 1-pyrroline-5-carboxylate dehydrogenase: IAR55_002182.
- L-1-Pyrroline-3-hydroxy-5-carboxylate => Hydroxyproline. Hydroxyproline + NAD+ <=> L-1-Pyrroline-3-hydroxy-5-carboxylate + NADH + H+ (R03291, EC 1.5.1.2). Catalysed by pyrroline-5-carboxylate reductase: IAR55_006790.
- L-1-Pyrroline-3-hydroxy-5-carboxylate => Hydroxyproline. Hydroxyproline + NADP+ <=> L-1-Pyrroline-3-hydroxy-5-carboxylate + NADPH + H+ (R03293, EC 1.5.1.2). Catalysed by pyrroline-5-carboxylate reductase: IAR55_006790.
- L-4-Hydroxyglutamate semialdehyde => L-erythro-4-Hydroxyglutamate. L-erythro-4-Hydroxyglutamate + NADH + H+ <=> L-4-Hydroxyglutamate semialdehyde + NAD+ + H2O (R05051, EC 1.2.1.88). Catalysed by 1-pyrroline-5-carboxylate dehydrogenase: IAR55_002182.
- L-erythro-4-Hydroxyglutamate => (4R)-4-Hydroxy-2-oxoglutarate. L-erythro-4-Hydroxyglutamate + 2-Oxoglutarate <=> (4R)-4-Hydroxy-2-oxoglutarate + L-Glutamate (R05052, EC 2.6.1.1). Catalysed by aspartate aminotransferase, cytoplasmic: IAR55_006250 (92183508); aspartate aminotransferase, mitochondrial: IAR55_004621 (92181879), IAR55_004640 (92181898).
- (4R)-4-Hydroxy-2-oxoglutarate => Glyoxylate + Pyruvate. (4R)-4-Hydroxy-2-oxoglutarate <=> Pyruvate + Glyoxylate (R00471, EC 4.1.3.16). Catalysed by 4-hydroxy-2-oxoglutarate aldolase: IAR55_000975 (92178234).
- L-1-Pyrroline-3-hydroxy-5-carboxylate => L-erythro-4-Hydroxyglutamate. L-1-Pyrroline-3-hydroxy-5-carboxylate + NAD+ + 2 H2O <=> L-erythro-4-Hydroxyglutamate + NADH + H+ (R04444, EC 1.2.1.88). Catalysed by 1-pyrroline-5-carboxylate dehydrogenase: IAR55_002182.
- L-1-Pyrroline-3-hydroxy-5-carboxylate => L-erythro-4-Hydroxyglutamate. L-1-Pyrroline-3-hydroxy-5-carboxylate + NADP+ + 2 H2O <=> L-erythro-4-Hydroxyglutamate + NADPH + H+ (R04445, EC 1.2.1.88). Catalysed by 1-pyrroline-5-carboxylate dehydrogenase: IAR55_002182.
- D-Proline => 1-Pyrroline-2-carboxylate. D-Proline + Oxygen <=> 1-Pyrroline-2-carboxylate + Hydrogen peroxide (R02894, EC 1.4.3.3). Catalysed by D-amino-acid oxidase: IAR55_003209 (92180467), IAR55_004745 (92182003), IAR55_006856 (92184114).

Other genes on the map:
- IAR55_003172 (92180430): guanidinobutyrase / D-arginase [K25365; EC 3.5.3.7, 3.5.3.10]
- IAR55_006335 (92183593): guanidinobutyrase / D-arginase [K25365; EC 3.5.3.7, 3.5.3.10]

Name of this pathway: Arginine and proline metabolism - Kwoniella newhampshirensis
KEGG pathway kne00330
Class: Metabolism > Amino acid metabolism

Modules complete in this genome:
- Polyamine biosynthesis, arginine => ornithine => putrescine (M00134)
- Proline biosynthesis, glutamate => proline (M00015)
- Proline degradation, proline => glutamate (M00970)
- Proline metabolism (M00972)
